L-lysine biosynthesis via DAP pathway in Streptomyces phaeolivaceus

Class: Amino-acid biosynthesis. Proteins placed by automatic annotation (unreviewed entries).

Sub-pathway: (S)-tetrahydrodipicolinate from L-aspartate
Step 1 of 4: aspartate kinase (EC 2.7.2.4). Genes: F9278_26820 (A0A5P8K801)
  L-aspartate + ATP = 4-phospho-L-aspartate + ADP [RHEA:23776]
Step 2 of 4: aspartate-semialdehyde dehydrogenase (EC 1.2.1.11). Genes: asd (F9278_14440, A0A5P8K360), asd (F9278_26825, A0A5P8K7T0)
  L-aspartate 4-semialdehyde + phosphate + NADP(+) = 4-phospho-L-aspartate + NADPH + H(+) [RHEA:24284]
Step 3 of 4: 4-hydroxy-tetrahydrodipicolinate synthase (EC 4.3.3.7). Genes: dapA (F9278_09630, A0A5P8K0W6), dapA (F9278_36000, A0A5P8KC25)
  L-aspartate 4-semialdehyde + pyruvate = (2S,4S)-4-hydroxy-2,3,4,5-tetrahydrodipicolinate + H2O + H(+) [RHEA:34171]
Step 4 of 4: 4-hydroxy-tetrahydrodipicolinate reductase (EC 1.17.1.8). Genes: dapB (F9278_45190, A0A5P8KH92)
  (S)-2,3,4,5-tetrahydrodipicolinate + NAD(+) + H2O = (2S,4S)-4-hydroxy-2,3,4,5-tetrahydrodipicolinate + NADH + H(+) [RHEA:35323]
  (S)-2,3,4,5-tetrahydrodipicolinate + NADP(+) + H2O = (2S,4S)-4-hydroxy-2,3,4,5-tetrahydrodipicolinate + NADPH + H(+) [RHEA:35331]
Step 4 of 4: 4-hydroxy-tetrahydrodipicolinate reductase (EC 1.17.1.8). Genes: dapB (F9278_35980, A0A5P8KDH3)
  (S)-2,3,4,5-tetrahydrodipicolinate + NADP(+) + H2O = (2S,4S)-4-hydroxy-2,3,4,5-tetrahydrodipicolinate + NADPH + H(+) [RHEA:35331]
  (S)-2,3,4,5-tetrahydrodipicolinate + NAD(+) + H2O = (2S,4S)-4-hydroxy-2,3,4,5-tetrahydrodipicolinate + NADH + H(+) [RHEA:35323]

Sub-pathway: LL-2,6-diaminopimelate from (S)-tetrahydrodipicolinate (succinylase route)
Step 1 of 3: 2,3,4,5-tetrahydropyridine-2,6-dicarboxylate N-succinyltransferase (EC 2.3.1.117). Genes: dapD (F9278_09650, A0A5P8JZJ6)
  (S)-2,3,4,5-tetrahydrodipicolinate + succinyl-CoA + H2O = (S)-2-succinylamino-6-oxoheptanedioate + CoA [RHEA:17325]

Sub-pathway: DL-2,6-diaminopimelate from LL-2,6-diaminopimelate
Step 1 of 1: diaminopimelate epimerase (EC 5.1.1.7). Genes: dapF (F9278_22600, A0A5P8K5E7), dapF (F9278_36585, A0A5P8KCQ8)
  (2S,6S)-2,6-diaminopimelate = meso-2,6-diaminopimelate [RHEA:15393]

Sub-pathway: L-lysine from DL-2,6-diaminopimelate
Step 1 of 1: diaminopimelate decarboxylase (EC 4.1.1.20). Genes: lysA (F9278_33790, A0A5P8KCI3)
  meso-2,6-diaminopimelate + H(+) = L-lysine + CO2 [RHEA:15101]
